Pathway: Glyoxylate and dicarboxylate metabolism - Xenorhabdus stockiae
KEGG pathway xsk00630
Organism: Xenorhabdus stockiae (Prokaryotes > Bacteria > Enterobacteria > Xenorhabdus)
Genes are placed on KEGG's reference pathway by orthology. The organism may not use every step.
Only part of this genome's gene assignments is listed here.
Class: Metabolism > Carbohydrate metabolism

Glyoxylate cycle (module M00012, complete in this genome):
1. Acetyl-CoA + Oxaloacetate <=> Citrate. Citrate + CoA <=> Acetyl-CoA + H2O + Oxaloacetate (R00351, EC 2.3.3.5). Catalysed by 2-methylcitrate synthase: prpC (AB0856_001109).
2. Citrate <=> cis-Aconitate. Citrate <=> cis-Aconitate + H2O (R01325, EC 4.2.1.3). Catalysed by aconitate hydratase 2 / 2-methylisocitrate dehydratase: acnB (AB0856_000998).
3. cis-Aconitate <=> Isocitrate. Isocitrate <=> cis-Aconitate + H2O (R01900, EC 4.2.1.3). Catalysed by aconitate hydratase 2 / 2-methylisocitrate dehydratase: acnB.
4. Isocitrate => Glyoxylate. Isocitrate <=> Succinate + Glyoxylate (R00479, EC 4.1.3.1). Catalysed by isocitrate/methylisocitrate lyase: aceA (AB0856_000785).
5. Acetyl-CoA + Glyoxylate => (S)-Malate. Reaction R00472 or R00473 then R10612.
6. (S)-Malate <=> Oxaloacetate. (S)-Malate + NAD+ <=> Oxaloacetate + NADH + H+ (R00342, EC 1.1.1.37). Catalysed by malate dehydrogenase: mdh (AB0856_003668).

Further reactions:
- 2-Phosphoglycolate => Glycolate. 2-Phosphoglycolate + H2O <=> Glycolate + Orthophosphate (R01334, EC 3.1.3.18). Catalysed by phosphoglycolate phosphatase: AB0856_000072.
- Hydroxypyruvate => D-Glycerate. D-Glycerate + NAD+ <=> Hydroxypyruvate + NADH + H+ (R01388, EC 1.1.1.81). Catalysed by glyoxylate/hydroxypyruvate reductase: ghrA (AB0856_001849).
- Hydroxypyruvate => D-Glycerate. D-Glycerate + NADP+ <=> Hydroxypyruvate + NADPH + H+ (R01392, EC 1.1.1.79, 1.1.1.81). Catalysed by glyoxylate/hydroxypyruvate reductase: ghrA.
- Glycine => Ammonia. Glycine + Tetrahydrofolate + NAD+ <=> 5,10-Methylenetetrahydrofolate + Ammonia + CO2 + NADH + H+ (R01221, EC 1.4.1.27). Catalysed by dihydrolipoyl dehydrogenase: lpdA (AB0856_000997); glycine cleavage system T protein (aminomethyltransferase): gcvT (AB0856_001014); glycine cleavage system H protein: gcvH (AB0856_001015).
- Glycolate <=> Glyoxylate. Glycolate + NADP+ <=> Glyoxylate + NADPH + H+ (R00465, EC 1.1.1.79). Catalysed by glyoxylate/hydroxypyruvate reductase: ghrA.
- L-Glutamate => L-Glutamine. ATP + L-Glutamate + Ammonia <=> ADP + Orthophosphate + L-Glutamine (R00253, EC 6.3.1.2). Catalysed by glutamine synthetase: glnA (AB0856_000197).
- Acetate => Acetyl-CoA. ATP + Acetate + CoA <=> AMP + Diphosphate + Acetyl-CoA (R00235, EC 6.2.1.1). Catalysed by acetyl-CoA synthetase: acs (AB0856_000067).
- 4-Hydroxy-2-oxoglutarate <=> Pyruvate + Glyoxylate (R00470, EC 4.1.3.42). Catalysed by 2-dehydro-3-deoxyphosphogluconate aldolase / (4S)-4-hydroxy-2-oxoglutarate aldolase: AB0856_000787.
- N-Formylderivatives => Formate. 10-Formyltetrahydrofolate + H2O <=> Formate + Tetrahydrofolate (R00944, EC 3.5.1.10). Catalysed by formyltetrahydrofolate deformylase: purU (AB0856_002213).

Modules complete in this genome:
- Glyoxylate cycle (M00012)
